# Nucleotide excision repair - Kaistella carnis
KEGG pathway ccas03420
Organism: Kaistella carnis (Prokaryotes > Bacteria > Bacteroidota > Kaistella)
Genes are placed on KEGG's reference pathway by orthology. The organism may not use every step.
Class: Genetic Information Processing > Replication and repair

Nucleotide excision repair (NER) is a mechanism to recognize and repair bulky DNA damage caused by compounds, environmental carcinogens, and exposure to UV-light. In humans hereditary defects in the NER pathway are linked to at least three diseases: xeroderma pigmentosum (XP), Cockayne syndrome (CS), and trichothiodystrophy (TTD). The repair of damaged DNA involves at least 30 polypeptides within two different sub-pathways of NER known as transcription-coupled repair (TCR-NER) and global genome repair (GGR-NER). TCR refers to the expedited repair of lesions located in the actively transcribed strand of genes by RNA polymerase II (RNAP II). In GGR-NER the first step of damage recognition involves XPC-hHR23B complex together with XPE complex (in prokaryotes, uvrAB complex). The following steps of GGR-NER and TCR-NER are similar.

## Genes
mfd (EIB73_09245): transcription-repair coupling factor [K03723; EC 5.6.2.4]
uvrA (EIB73_03990): excinuclease ABC subunit A [K03701]
uvrA (EIB73_05605): excinuclease ABC subunit UvrA [K03701]
uvrB (EIB73_09785): excinuclease ABC subunit UvrB [K03702]
uvrC (EIB73_06850): excinuclease ABC subunit UvrC [K03703]
EIB73_01620: ATP-dependent DNA helicase [K03657; EC 5.6.2.4]
polA (EIB73_00685): DNA polymerase I [K02335; EC 2.7.7.7]
ligA (EIB73_02760): NAD-dependent DNA ligase LigA [K01972; EC 6.5.1.2]
